Amino acid metabolism > biosynthesis > serine family > non-photorespiratory serine > phosphoserine aminotransferase
Digitaria exilis, MapMan bin assignment (PLAZA 5.0)

Identifier: 4.1.4.1.2
Parent bin: Amino acid metabolism > biosynthesis > serine family > non-photorespiratory serine

Genes assigned to this bin (1):
- DexiUA01G0024230
